Pathway: Peptidoglycan biosynthesis - Stutzerimonas stutzeri CCUG 29243
KEGG pathway psc00550
Organism: Stutzerimonas stutzeri CCUG 29243 (Prokaryotes > Bacteria > other Gammaproteobacteria > Stutzerimonas)
Derived from the reference map by orthology, which does not show that the pathway is active here.
Class: Metabolism > Glycan biosynthesis and metabolism

Peptidoglycan is a macromolecule made of long aminosugar strands cross-linked by short peptides. It forms the cell wall in bacteria surrounding the cytoplasmic membrane. The glycan strands are typically comprised of repeating N-acetylglucosamine (GlcNAc) and N-acetylmuramic acid (MurNAc) disaccharides. Each MurNAc is linked to a peptide of three to five amino acid residues. Disaccharide subunits are first assembled on the cytoplasmic side of the bacterial membrane on a polyisoprenoid anchor (lipid I and II). Polymerization of disaccharide subunits by transglycosylases and cross-linking of glycan strands by transpeptidases occur on the other side of the membrane. Bacterial cell wall biosynthesis inhibitors form a major class of antibiotics.

Reactions
  UDP-N-acetyl-alpha-D-glucosamine => UDP-N-acetyl-3-(1-carboxyvinyl)-D-glucosamine. Phosphoenolpyruvate + UDP-N-acetyl-alpha-D-glucosamine <=> UDP-N-acetyl-3-(1-carboxyvinyl)-D-glucosamine + Orthophosphate (R00660, EC 2.5.1.7). Catalysed by UDP-N-acetylglucosamine 1-carboxyvinyltransferase: A458_16540.
  UDP-N-acetyl-3-(1-carboxyvinyl)-D-glucosamine => UDP-N-acetylmuramate. UDP-N-acetylmuramate + NAD+ <=> UDP-N-acetyl-3-(1-carboxyvinyl)-D-glucosamine + NADH + H+ (R03191, EC 1.3.1.98). Catalysed by UDP-N-acetylmuramate dehydrogenase: murB (A458_13915).
  UDP-N-acetylmuramate => UDP-N-acetylmuramoyl-L-alanine. ATP + UDP-N-acetylmuramate + L-Alanine <=> ADP + Orthophosphate + UDP-N-acetylmuramoyl-L-alanine (R03193, EC 6.3.2.8). Catalysed by UDP-N-acetylmuramate--alanine ligase: murC (A458_16325).
  UDP-N-acetylmuramoyl-L-alanine => UDP-N-acetylmuramoyl-L-alanyl-D-glutamate. ATP + UDP-N-acetylmuramoyl-L-alanine + D-Glutamate <=> ADP + Orthophosphate + UDP-N-acetylmuramoyl-L-alanyl-D-glutamate (R02783, EC 6.3.2.9). Catalysed by UDP-N-acetylmuramoylalanine--D-glutamate ligase: murD (A458_16340).
  UDP-N-acetylmuramoyl-L-alanyl-gamma-D-glutamyl-L-lysine + D-Alanyl-D-alanine => UDPMurNAc(oyl-L-Ala-D-gamma-Glu-L-Lys-D-Ala-D-Ala). ATP + UDP-N-acetylmuramoyl-L-alanyl-gamma-D-glutamyl-L-lysine + D-Alanyl-D-alanine <=> ADP + Orthophosphate + UDPMurNAc(oyl-L-Ala-D-gamma-Glu-L-Lys-D-Ala-D-Ala) (R04573, EC 6.3.2.10). Catalysed by UDP-N-acetylmuramoyl-tripeptide--D-alanyl-D-alanine ligase: A458_16350.
  UDPMurNAc(oyl-L-Ala-D-gamma-Glu-L-Lys-D-Ala-D-Ala) + di-trans,poly-cis-Undecaprenyl phosphate => MurAc(oyl-L-Ala-D-gamma-Glu-L-Lys-D-Ala-D-Ala)-diphospho-undecaprenol. UDPMurNAc(oyl-L-Ala-D-gamma-Glu-L-Lys-D-Ala-D-Ala) + di-trans,poly-cis-Undecaprenyl phosphate <=> UMP + MurAc(oyl-L-Ala-D-gamma-Glu-L-Lys-D-Ala-D-Ala)-diphospho-undecaprenol (R05629, EC 2.7.8.13). Catalysed by phospho-N-acetylmuramoyl-pentapeptide-transferase: mraY (A458_16345).
  MurAc(oyl-L-Ala-D-gamma-Glu-L-Lys-D-Ala-D-Ala)-diphospho-undecaprenol => Undecaprenyl-diphospho-N-acetylmuramoyl-(N-acetylglucosamine)-L-alanyl-gamma-D-glutamyl-L-lysyl-D-alanyl-D-alanine. MurAc(oyl-L-Ala-D-gamma-Glu-L-Lys-D-Ala-D-Ala)-diphospho-undecaprenol + UDP-N-acetyl-alpha-D-glucosamine <=> Undecaprenyl-diphospho-N-acetylmuramoyl-(N-acetylglucosamine)-L-alanyl-gamma-D-glutamyl-L-lysyl-D-alanyl-D-alanine + UDP (R05662, EC 2.4.1.227). Catalysed by UDP-N-acetylglucosamine--N-acetylmuramyl-(pentapeptide) pyrophosphoryl-undecaprenol N-acetylglucosamine transferase: murG (A458_16330).
  UDP-N-acetylmuramoyl-L-alanyl-D-glutamate => UDP-N-acetylmuramoyl-L-alanyl-gamma-D-glutamyl-meso-2,6-diaminopimelate. ATP + UDP-N-acetylmuramoyl-L-alanyl-D-glutamate + meso-2,6-Diaminoheptanedioate <=> ADP + Orthophosphate + UDP-N-acetylmuramoyl-L-alanyl-gamma-D-glutamyl-meso-2,6-diaminopimelate (R02788, EC 6.3.2.13). Catalysed by UDP-N-acetylmuramoyl-L-alanyl-D-glutamate--2,6-diaminopimelate ligase: murE (A458_16355).
  UDP-N-acetylmuramoyl-L-alanyl-gamma-D-glutamyl-meso-2,6-diaminopimelate + D-Alanyl-D-alanine => UDP-N-acetylmuramoyl-L-alanyl-D-glutamyl-6-carboxy-L-lysyl-D-alanyl-D-alanine. ATP + UDP-N-acetylmuramoyl-L-alanyl-gamma-D-glutamyl-meso-2,6-diaminopimelate + D-Alanyl-D-alanine <=> ADP + Orthophosphate + UDP-N-acetylmuramoyl-L-alanyl-D-glutamyl-6-carboxy-L-lysyl-D-alanyl-D-alanine (R04617, EC 6.3.2.10). Catalysed by UDP-N-acetylmuramoyl-tripeptide--D-alanyl-D-alanine ligase: A458_16350.
  UDP-N-acetylmuramoyl-L-alanyl-D-glutamyl-6-carboxy-L-lysyl-D-alanyl-D-alanine + di-trans,poly-cis-Undecaprenyl phosphate => Undecaprenyl-diphospho-N-acetylmuramoyl-L-alanyl-D-glutamyl-meso-2,6-diaminopimeloyl-D-alanyl-D-alanine. UDP-N-acetylmuramoyl-L-alanyl-D-glutamyl-6-carboxy-L-lysyl-D-alanyl-D-alanine + di-trans,poly-cis-Undecaprenyl phosphate <=> UMP + Undecaprenyl-diphospho-N-acetylmuramoyl-L-alanyl-D-glutamyl-meso-2,6-diaminopimeloyl-D-alanyl-D-alanine (R05630, EC 2.7.8.13). Catalysed by phospho-N-acetylmuramoyl-pentapeptide-transferase: mraY.
  Undecaprenyl-diphospho-N-acetylmuramoyl-L-alanyl-D-glutamyl-meso-2,6-diaminopimeloyl-D-alanyl-D-alanine => Undecaprenyl-diphospho-N-acetylmuramoyl-(N-acetylglucosamine)-L-alanyl-D-glutamyl-meso-2,6-diaminopimeloyl-D-alanyl-D-alanine. Undecaprenyl-diphospho-N-acetylmuramoyl-L-alanyl-D-glutamyl-meso-2,6-diaminopimeloyl-D-alanyl-D-alanine + UDP-N-acetyl-alpha-D-glucosamine <=> Undecaprenyl-diphospho-N-acetylmuramoyl-(N-acetylglucosamine)-L-alanyl-D-glutamyl-meso-2,6-diaminopimeloyl-D-alanyl-D-alanine + UDP (R05032, EC 2.4.1.227). Catalysed by UDP-N-acetylglucosamine--N-acetylmuramyl-(pentapeptide) pyrophosphoryl-undecaprenol N-acetylglucosamine transferase: murG.
  UDP-N-acetyl-3-(1-carboxyvinyl)-D-glucosamine => UDP-N-acetylmuramate. UDP-N-acetylmuramate + NADP+ <=> UDP-N-acetyl-3-(1-carboxyvinyl)-D-glucosamine + NADPH + H+ (R03192, EC 1.3.1.98). Catalysed by UDP-N-acetylmuramate dehydrogenase: murB.
  D-Alanine <=> D-Alanyl-D-alanine. ATP + 2 D-Alanine <=> ADP + Orthophosphate + D-Alanyl-D-alanine (R01150, EC 6.3.2.4). Catalysed by D-alanine-D-alanine ligase: ddl (A458_16320).
  trans,trans-Farnesyl diphosphate => di-trans,poly-cis-Undecaprenyl diphosphate. trans,trans-Farnesyl diphosphate + 8 Isopentenyl diphosphate <=> di-trans,poly-cis-Undecaprenyl diphosphate + 8 Diphosphate (R06447, EC 2.5.1.31). Catalysed by undecaprenyl diphosphate synthase: A458_08275.
  di-trans,poly-cis-Undecaprenyl diphosphate => di-trans,poly-cis-Undecaprenyl phosphate. di-trans,poly-cis-Undecaprenyl diphosphate + H2O <=> di-trans,poly-cis-Undecaprenyl phosphate + Orthophosphate (R05627, EC 3.6.1.27). Catalysed by undecaprenyl-diphosphatase: A458_09730, A458_15565.

Other genes on the map
  mtgA (A458_01390): monofunctional biosynthetic peptidoglycan transglycosylase [K03814; EC 2.4.99.28]
  A458_18620: penicillin-binding protein 1A [K05366; EC 2.4.99.28, 3.4.16.4]
  A458_04370: penicillin-binding protein 1B [K05365; EC 2.4.99.28, 3.4.16.4]
  A458_16335: cell division protein FtsW [K03588; EC 2.4.99.28]
  A458_02615: rod shape-determining protein RodA [K05837; EC 2.4.99.28]
  A458_02610: penicillin-binding protein 2 [K05515; EC 3.4.16.4]
  A458_16360: penicillin-binding protein 3 [K03587; EC 3.4.16.4]
  A458_02630: serine-type D-Ala-D-Ala carboxypeptidase [K07258; EC 3.4.16.4]
  A458_12690: D-alanyl-D-alanine carboxypeptidase/D-alanyl-D-alanine-endopeptidase [K07259; EC 3.4.16.4, 3.4.21.-]
